A KEGG organism pathway
Organism: Oryza sativa japonica (Japanese rice) (Eukaryotes > Plants > Monocots > Grass family)
The steps and any description are KEGG's general ones. This genome's genes are matched to them by orthology.

Reaction sequence 1
Step 1: L-Aspartate => Iminoaspartate. L-Aspartate + Oxygen <=> Iminoaspartate + Hydrogen peroxide (R00481, EC 1.4.3.16). Catalysed by L-aspartate oxidase: 4328220.
Step 2: Iminoaspartate => Quinolinate. Quinolinate + 2 H2O + Orthophosphate <=> Iminoaspartate + Glycerone phosphate (R04292, EC 2.5.1.72). Catalysed by quinolinate synthase: 107275865.
Step 3: Quinolinate => Nicotinate D-ribonucleotide. Nicotinate D-ribonucleotide + Diphosphate + CO2 <=> Quinolinate + 5-Phospho-alpha-D-ribose 1-diphosphate (R03348, EC 2.4.2.19). Catalysed by nicotinate-nucleotide pyrophosphorylase (carboxylating): OsJ_30273 (4347802).
Step 4: Nicotinate D-ribonucleotide <=> Deamino-NAD+. ATP + Nicotinate D-ribonucleotide <=> Diphosphate + Deamino-NAD+ (R03005, EC 2.7.7.1, 2.7.7.18). Catalysed by nicotinamide mononucleotide adenylyltransferase: OsJ_08854 (4331124).
Step 5: Deamino-NAD+ => NAD+. ATP + Deamino-NAD+ + L-Glutamine + H2O <=> AMP + Diphosphate + NAD+ + L-Glutamate (R00257, EC 6.3.5.1). Catalysed by NAD+ synthase (glutamine-hydrolysing): 4342490.

Further reactions
Nicotinate D-ribonucleotide <=> Nicotinate. Nicotinate D-ribonucleotide + Diphosphate + ADP + Orthophosphate <=> Nicotinate + 5-Phospho-alpha-D-ribose 1-diphosphate + ATP + H2O + H+ (R01724, EC 6.3.4.21). Catalysed by nicotinate phosphoribosyltransferase: 4334711, 4335862.
Nicotinate D-ribonucleotide => Nicotinate D-ribonucleoside. Nicotinate D-ribonucleotide + H2O <=> Nicotinate D-ribonucleoside + Orthophosphate (R03346, EC 3.1.3.5, 3.1.3.-). Catalysed by 5'/3'-nucleotidase: 4327823, 4342678; pyrimidine and pyridine-specific 5'-nucleotidase: 9266306.
Nicotinate D-ribonucleoside => Nicotinate. Nicotinate D-ribonucleoside + H2O <=> Nicotinate + D-Ribose (R10046, EC 3.2.2.3). Catalysed by uridine nucleosidase: 4333153, OsJ_28263 (4346302), OsJ_30393 (4347891).
Deamino-NAD+ => Nicotinate D-ribonucleotide. Deamino-NAD+ + H2O <=> AMP + Nicotinate D-ribonucleotide (R03004, EC 3.6.1.22, 3.6.1.9). Catalysed by ectonucleotide pyrophosphatase/phosphodiesterase family member 1/3: 4327327; NAD+ diphosphatase: 4340074; ADP-ribose/NAD+ diphosphatase: 4341595.
Nicotinamide => Nicotinate. Nicotinamide + H2O <=> Nicotinate + Ammonia (R01268, EC 3.5.1.19). Catalysed by nicotinamidase: 4329929; nicotinamidase: 107277663.
NAD+ => Nicotinamide D-ribonucleotide. NAD+ + H2O <=> AMP + Nicotinamide D-ribonucleotide (R00103, EC 3.6.1.22, 3.6.1.9). Catalysed by ectonucleotide pyrophosphatase/phosphodiesterase family member 1/3: 4327327; NAD+ diphosphatase: 4340074; ADP-ribose/NAD+ diphosphatase: 4341595.
Nicotinamide D-ribonucleotide <=> NAD+. ATP + Nicotinamide D-ribonucleotide <=> Diphosphate + NAD+ (R00137, EC 2.7.7.1, 2.7.7.18). Catalysed by nicotinamide mononucleotide adenylyltransferase: OsJ_08854.
NAD+ => NADP+. ATP + NAD+ <=> ADP + NADP+ (R00104, EC 2.7.1.23). Catalysed by NAD+ kinase: 4325416, 4346801, 4349979, 9266739.
NAD+ => Nicotinamide. NAD+ + Histone N6-acetyl-L-lysine + H2O <=> Nicotinamide + Histone-L-lysine + O-Acetyl-ADP-ribose + H+ (R10633, EC 2.3.1.286). Catalysed by NAD-dependent protein deacetylase/lipoamidase sirtuin 4: 4351669; NAD-dependent protein deacetylase sirtuin 6: 4335342.
NAD+ => Nicotinamide. NAD+ + Protein N6-acetyl-L-lysine + H2O <=> Nicotinamide + Protein lysine + O-Acetyl-ADP-ribose + H+ (R10634, EC 2.3.1.286). Catalysed by NAD-dependent protein deacetylase/lipoamidase sirtuin 4: 4351669; NAD-dependent protein deacetylase sirtuin 6: 4335342.
Nicotinamide D-ribonucleotide => Nicotinamide-beta-riboside. Nicotinamide D-ribonucleotide + H2O <=> Nicotinamide-beta-riboside + Orthophosphate (R02323, EC 3.1.3.5, 3.1.3.-). Catalysed by 5'/3'-nucleotidase: 4327823, 4342678; pyrimidine and pyridine-specific 5'-nucleotidase: 9266306.
Nicotinamide-beta-riboside => Nicotinamide. Nicotinamide-beta-riboside + H2O <=> Nicotinamide + D-Ribose (R01273, EC 3.2.2.3). Catalysed by uridine nucleosidase: 4333153, OsJ_28263, OsJ_30393.

Compounds on the reference map, across all species
NAD+; NADP+; Pyruvate; Succinate; L-Aspartate; Glycerone phosphate; Fumarate; Nicotinamide; Propanoate; Succinate semialdehyde; Nicotinate; 4-Aminobutanoate; Nicotinamide D-ribonucleotide; Nicotine; Deamino-NAD+; 2,3-Dimethylmaleate; 6-Hydroxynicotinate; (S)-6-Hydroxynicotine; 2,5-Dihydroxypyridine; Nicotinate D-ribonucleotide; 6-Hydroxypseudooxynicotine; Maleic acid; Maleamate; Methylitaconate; 1-Methylnicotinamide; 2-Methyleneglutarate; (R)-6-Hydroxynicotine; 2,6-Dihydroxypyridine; Nicotinamide-beta-riboside; 2,3,6-Trihydroxypyridine; (2R,3S)-2,3-Dimethylmalate; Quinolinate; 6-Oxo-1,4,5,6-tetrahydronicotinate; Nicotinurate; Iminoaspartate; Nicotinate D-ribonucleoside; N1-Methyl-2-pyridone-5-carboxamide; N1-Methyl-4-pyridone-5-carboxamide; 1-Methylpyrrolinium; 2,6-Dihydroxynicotinate; 2,6-Dihydroxypseudooxynicotine; 4-Methylaminobutyrate; 2,6-Dihydroxy-N-methylmyosmine; Blue pigment; 2-Formylglutarate; (R)-Nicotine; (S)-2-(Hydroxymethyl)glutarate; N-Formylmaleamic acid; 4-Oxo-1-(3-pyridyl)-1-butanone; 3-Succinoylpyridine; 6-Hydroxy-3-succinoylpyridine; Pseudooxynicotine; 3,3'-Bipyridine-2,2',5,5',6,6'-hexol; 5-(N-Methyl-4,5-dihydro-1H-pyrrol-2-yl)pyridin-2-ol; N-Methylmyosmine

Name of this pathway: Nicotinate and nicotinamide metabolism - Oryza sativa japonica (Japanese rice)
KEGG pathway osa00760
Class: Metabolism > Metabolism of cofactors and vitamins

Modules complete in this genome
NAD biosynthesis, aspartate => quinolinate => NAD (M00115)

Related pathways
Citrate cycle (TCA cycle); Alanine, aspartate and glutamate metabolism; Tryptophan metabolism; Pyruvate metabolism; C5-Branched dibasic acid metabolism; Tropane, piperidine and pyridine alkaloid biosynthesis

References
BEHRMAN EJ and STANIER RY. The bacterial oxidation of nicotinic acid. J Biol Chem 228:923-45 (1957)
Alhapel A et al. Molecular and functional analysis of nicotinate catabolism in Eubacterium barkeri. Proc Natl Acad Sci U S A 103:12341-6 (2006) doi:10.1073/pnas.0601635103
Baitsch D et al. Gene cluster on pAO1 of Arthrobacter nicotinovorans involved in degradation of the plant alkaloid nicotine: cloning, purification, and characterization of 2,6-dihydroxypyridine 3-hydroxylase. J Bacteriol 183:5262-7 (2001) doi:10.1128/JB.183.18.5262-5267.2001
Sachelaru P et al. An alpha/beta-fold C--C bond hydrolase is involved in a central step of nicotine catabolism by Arthrobacter nicotinovorans. J Bacteriol 187:8516-9 (2005) doi:10.1128/JB.187.24.8516-8519.2005
Gherna RL et al. The bacterial oxidation of nicotine. VI. The metabolism of 2,6-dihydroxypseudooxynicotine. J Biol Chem 240:3669-74 (1965) PMID:5835946
Galeazzi L et al. Identification of nicotinamide mononucleotide deamidase of the bacterial pyridine nucleotide cycle reveals a novel broadly conserved amidohydrolase family. J Biol Chem 286:40365-75 (2011) doi:10.1074/jbc.M111.275818
